MapMan bin: Solute transport > primary active transport > P-type ATPase superfamily > P1 family > P1B-type heavy metal cation-transporting ATPase (HMA)
Species: Elaeis guineensis
Database: MapMan bin assignment (PLAZA 5.0)
Identifier: 24.1.2.1.1
Parent bin: Solute transport > primary active transport > P-type ATPase superfamily > P1 family

Genes assigned to this bin (11):
- p5.00_sc00019_p0225
- p5.00_sc04446_p0001
- p5.00_sc00133_p0015
- p5.00_sc00010_p0141
- p5.00_sc00096_p0058
- p5.00_sc00128_p0059
- p5.00_sc00578_p0010
- p5.00_sc00077_p0059
- p5.00_sc00130_p0032
- p5.00_sc00360_p0011
- p5.00_sc00578_p0008
